Organism: Tumebacillus algifaecis. Proteins placed by automatic annotation (unreviewed entries).

Other members. Genes: lspA (CIG75_13655, A0A223D2J3), lspA (CIG75_13060, A0A223D6U6)

Pathway: lipoprotein biosynthesis (signal peptide cleavage) (protein modification) in Tumebacillus algifaecis.
